Pathway: Pinene, camphor and geraniol degradation - Duganella dendranthematis
KEGG pathway dug00907
Organism: Duganella dendranthematis (Prokaryotes > Bacteria > Betaproteobacteria > Duganella)
Genes are placed on KEGG's reference pathway by orthology. The organism may not use every step.
Class: Metabolism > Metabolism of terpenoids and polyketides

[Reactions]
3-Hydroxy-3-(4-methylpent-3-en-1-yl)glutaryl-CoA => 7-Methyl-3-oxo-6-octenoyl-CoA. 3-Hydroxy-3-(4-methylpent-3-en-1-yl)glutaryl-CoA <=> 7-Methyl-3-oxo-6-octenoyl-CoA + Acetate (R08090, EC 4.1.3.4). Catalysed by hydroxymethylglutaryl-CoA lyase: HH213_10640.
7-Methyl-3-oxo-6-octenoyl-CoA => 5-Methylhex-4-enoyl-CoA. 7-Methyl-3-oxo-6-octenoyl-CoA + CoA <=> 5-Methylhex-4-enoyl-CoA + Acetyl-CoA (R08091, EC 2.3.1.16). Catalysed by acetyl-CoA acyltransferase: HH213_13825, HH213_23180, HH213_25390.
5-Methyl-3-oxo-4-hexenoyl-CoA => 3-Methylcrotonyl-CoA. 5-Methyl-3-oxo-4-hexenoyl-CoA + CoA <=> 3-Methylcrotonyl-CoA + Acetyl-CoA (R08095, EC 2.3.1.16). Catalysed by acetyl-CoA acyltransferase: HH213_13825, HH213_23180, HH213_25390.
